One subsystem of EMBL GEMs Legionella fairfieldensis ATCC 49588, a genome-scale metabolic model of Legionella fairfieldensis ATCC 49588: 10 reactions and 7 genes.
The model file names no subsystems; reactions are grouped by the subsystem or pathway that their identifiers have in BiGG, VMH, KEGG or MetaCyc, so a group may be only a fragment of its pathway.

reaction | equation | compartment | EC | gene rule | PMID
6-phosphogluconate dehydratase | 6-Phospho-D-gluconate -> 2-Dehydro-3-deoxy-D-gluconate 6-phosphate + H2O | cytosol | 4.2.1.12 | - | -
2-dehydro-3-deoxy-phosphogluconate aldolase | 2-Dehydro-3-deoxy-D-gluconate 6-phosphate -> Glyceraldehyde 3-phosphate + Pyruvate | cytosol | 4.1.2.55 | WP_028389583.1 | -
Transaldolase | Glyceraldehyde 3-phosphate + Sedoheptulose 7-phosphate <-> D-Erythrose 4-phosphate + D-Fructose 6-phosphate | cytosol | 2.2.1.2 | WP_028388062.1 | -
Sedoheptulose 1,7-bisphosphate D-glyceraldehyde-3-phosphate-lyase | Sedoheptulose 1,7-bisphosphate <-> Dihydroxyacetone phosphate + D-Erythrose 4-phosphate | cytosol | 4.1.2.13 | - | -
Transketolase | D-Erythrose 4-phosphate + D-Xylulose 5-phosphate <-> D-Fructose 6-phosphate + Glyceraldehyde 3-phosphate | cytosol | 2.2.1.1 | WP_028388733.1 | -
Transketolase | Alpha-D-Ribose 5-phosphate + D-Xylulose 5-phosphate <-> Glyceraldehyde 3-phosphate + Sedoheptulose 7-phosphate | cytosol | 2.2.1.1 | WP_028388733.1 | -
Phosphofructokinase (s7p) | ATP + Sedoheptulose 7-phosphate -> ADP + H+ + Sedoheptulose 1,7-bisphosphate | cytosol | 2.7.1.11 | WP_028388020.1 | -
Glucose 6 phosphate isomerase | D-Glucose 6-phosphate <-> Beta D glucose 6 phosphate | cytosol | 5.3.1.9 | WP_028387539.1 | -
Ribose-5-phosphate isomerase | Alpha-D-Ribose 5-phosphate <-> D-Ribulose 5-phosphate | cytosol | 5.3.1.6 | WP_028388939.1 | -
Ribulose 5-phosphate 3-epimerase | D-Ribulose 5-phosphate <-> D-Xylulose 5-phosphate | cytosol | 5.1.3.1 | WP_028387564.1 | -

Subsystem: Pentose phosphate pathway